Organism: Eudyptula minor. Proteins placed by automatic annotation (unreviewed entries).

Member: protein xylosyltransferase (EC 2.4.2.26). Genes: Xylt2 (FQV19_0008177, A0A8J4KAS9), XYLT1 (FQV19_0011520, A0A8J4NKR1)
  L-seryl-[protein] + UDP-alpha-D-xylose = 3-O-(beta-D-xylosyl)-L-seryl-[protein] + UDP + H(+) [RHEA:50192]

Pathway: chondroitin sulfate biosynthesis (glycan metabolism) in Eudyptula minor.
